Organism: Zea mays
Source: MapMan bin assignment (PLAZA 5.0)

Phosphatase (1):
- LOC100283131 (inositol monophosphatase 3)

Monophosphatase (1):
LOC100384405

1-phosphatase (1):
- LOC542492 (diphosphonucleotide phosphatase 1)

5-phosphatase activities (29):
- Zm00001eb442820
- LOC103632710 (type IV inositol polyphosphate 5-phosphatase 9)
- LOC103647560 (type I inositol polyphosphate 5-phosphatase 13)
- LOC103632346 (type I inositol polyphosphate 5-phosphatase 2)
- LOC100381588 (putative inositol polyphosphate phosphatase (synaptogenin-like) family protein)
- LOC103636564 (type I inositol polyphosphate 5-phosphatase 10)
- LOC100501600 (Type I inositol polyphosphate 5-phosphatase 8)
- Zm00001eb241060
- LOC103630655 (type IV inositol polyphosphate 5-phosphatase 3)
- LOC103626015 (type IV inositol polyphosphate 5-phosphatase 7)
- LOC100281560 (type I inositol-1,4,5-trisphosphate 5-phosphatase CVP2)
- LOC103654315 (type I inositol polyphosphate 5-phosphatase 10)
- LOC103654251 (type I inositol polyphosphate 5-phosphatase 5)
- LOC103630656 (type IV inositol polyphosphate 5-phosphatase 3)
- LOC103632989 (type I inositol polyphosphate 5-phosphatase 13)
- LOC100279724 (uncharacterized LOC100279724)
- LOC103639378 (type IV inositol polyphosphate 5-phosphatase 9)
- LOC100192520 (putative inositol polyphosphate phosphatase (synaptogenin-like) family protein)
- LOC103629231 (type I inositol polyphosphate 5-phosphatase 8)
- LOC103651263 (type I inositol 1,4,5-trisphosphate 5-phosphatase 1-like)
- LOC100274100 (uncharacterized LOC100274100)
- LOC103643778 (type IV inositol polyphosphate 5-phosphatase 7)
- LOC103625816 (type I inositol polyphosphate 5-phosphatase 4)
- LOC100193277 (uncharacterized LOC100193277)
- LOC100285261 (uncharacterized LOC100285261)
- LOC118476185 (type I inositol polyphosphate 5-phosphatase 4-like)
- LOC103653189 (type I inositol polyphosphate 5-phosphatase 12)
- LOC103637855 (type I inositol polyphosphate 5-phosphatase 10)
- LOC103642551 (type II inositol polyphosphate 5-phosphatase 15)

Phosphoinositide 3-phosphatase (1):
LOC103648286

Phosphatase (2):
LOC103643201, Zm00001eb215930

SAC phosphoinositide phosphatase activities (13):
- LOC100217037 (uncharacterized LOC100217037)
- LOC100273993 (uncharacterized LOC100273993)
- LOC100278338 (Phosphoinositide phosphatase SAC2)
- LOC100279320 (uncharacterized LOC100279320)
- LOC100383869 (uncharacterized LOC100383869)
- LOC100501806 (Phosphoinositide phosphatase SAC6)
- LOC103629870 (phosphoinositide phosphatase SAC2-like)
- LOC103639503 (phosphoinositide phosphatase SAC2)
- LOC103639732 (phosphoinositide phosphatase SAC2)
- LOC103653626 (phosphoinositide phosphatase SAC7)
- Zm00001eb078550
- Zm00001eb220860
- Zm00001eb299650

Phospholipase C (5):
- LOC103626494 (phosphoinositide phospholipase C 2)
- LOC100191466 (uncharacterized LOC100191466)
- LOC100136827 (phosphoinositide-specific phospholipase C)
- LOC542162 (phospholipase C)
- LOC100191939 (Phosphoinositide phospholipase C 2)

MapMan bin: Multi-process regulation > phosphatidylinositol and inositol phosphate system > degradation
Identifier: 27.5.2
Parent bin: Multi-process regulation > phosphatidylinositol and inositol phosphate system
Child terms with annotated genes: Multi-process regulation > phosphatidylinositol and inositol phosphate system > degradation > myo-inositol-1-phosphate phosphatase (1); Multi-process regulation > phosphatidylinositol and inositol phosphate system > degradation > inositol-phosphate monophosphatase (IMPL) (1); Multi-process regulation > phosphatidylinositol and inositol phosphate system > degradation > inositol-polyphosphate 1-phosphatase (SAL) (1); Multi-process regulation > phosphatidylinositol and inositol phosphate system > degradation > 5-phosphatase activities (29); Multi-process regulation > phosphatidylinositol and inositol phosphate system > degradation > phosphoinositide 3-phosphatase (PTEN) (1); Multi-process regulation > phosphatidylinositol and inositol phosphate system > degradation > phosphatidylinositol 3-phosphate phosphatase (MTM) (2); Multi-process regulation > phosphatidylinositol and inositol phosphate system > degradation > SAC phosphoinositide phosphatase activities (13); Multi-process regulation > phosphatidylinositol and inositol phosphate system > degradation > phosphatidylinositol phospholipase C (PI-PLC) (5)
